# Nicotinate and nicotinamide metabolism - Mycoplasma wenyonii
KEGG pathway mwe00760
Organism: Mycoplasma wenyonii (Prokaryotes > Bacteria > Mycoplasmatota > Mycoplasma)
The steps and any description are KEGG's general ones. This genome's genes are matched to them by orthology.
Class: Metabolism > Metabolism of cofactors and vitamins

## Reactions
- Nicotinate D-ribonucleotide <=> Deamino-NAD+. ATP + Nicotinate D-ribonucleotide <=> Diphosphate + Deamino-NAD+ (R03005, EC 2.7.7.18). Catalysed by nicotinate-nucleotide adenylyltransferase: nadD (WEN_00740).
- Nicotinate D-ribonucleoside <=> Nicotinate. Nicotinate D-ribonucleoside + Orthophosphate <=> Nicotinate + alpha-D-Ribose 1-phosphate + H+ (R02295, EC 2.4.2.1). Catalysed by purine-nucleoside phosphorylase: WEN_00270, WEN_00960.
- Nicotinamide D-ribonucleotide <=> NAD+. ATP + Nicotinamide D-ribonucleotide <=> Diphosphate + NAD+ (R00137, EC 2.7.7.18). Catalysed by nicotinate-nucleotide adenylyltransferase: nadD.
- Nicotinamide-beta-riboside <=> Nicotinamide. Nicotinamide-beta-riboside + Orthophosphate <=> Nicotinamide + alpha-D-Ribose 1-phosphate (R02294, EC 2.4.2.1). Catalysed by purine-nucleoside phosphorylase: WEN_00270, WEN_00960.
